One subsystem of EMBL GEMs Rhodothermus marinus DSM 4252, a genome-scale metabolic model of Rhodothermus marinus DSM 4252: 5 reactions and 5 genes.
The model file names no subsystems; reactions are grouped by the subsystem or pathway that their identifiers have in BiGG, VMH, KEGG or MetaCyc, so a group may be only a fragment of its pathway.

reaction | equation | compartment | EC | gene rule | PMID
Quinon:iron(III) oxidoreductase | 2 Fe3+ [extracellular space] + Ubiquinol [cytosol] → 2 Fe2+ [extracellular space] + 2 H+ [extracellular space] + Ubiquinone [cytosol] | several | - | - | -
Ferredoxin NADPH linked hydrogenase | 2 H2 + NADP+ + Ferredoxin (oxidized form 4:2) ⇌ 3 H+ + NADPH + Ferredoxin (reduced form 4:2) | cytosol | - | - | -
NADH dehydrogenase | 3 H+ [cytosol] + NADH [cytosol] + Ubiquinone [cytosol] → NAD+ [cytosol] + 2 H+ [extracellular space] + Ubiquinol [cytosol] | several | - | WP_012844645.1 | -
Cytochrome-c oxidase (2 protons translocated) periplasm | 4 H+ [cytosol] + 0.5 O2 [cytosol] + 2 Ferrocytochrome C [cytosol] → H2O [cytosol] + 2 H+ [periplasm] + 2 Ferricytochrome c [cytosol] | several | 1.9.3.1 | WP_012842747.1 and WP_012842748.1 and WP_012842749.1 and WP_012842750.1 | -
Menaquinone cytochrome oxidoreductase (periplasmic) 3 proton translocated / 2e- | H+ [cytosol] + Menaquinol 8 [cytosol] + 2 Ferricytochrome c [cytosol] → Menaquinone 8 [cytosol] + 3 H+ [periplasm] + 2 Ferrocytochrome C [cytosol] | several | - | - | -

Subsystem: Energy Metabolism